GMP biosynthesis in Tenacibaculum todarodis

Class: Purine metabolism. Proteins placed by automatic annotation (unreviewed entries).

Sub-pathway: GMP from XMP (L-Gln route)
Step 1 of 1: GMP synthase (glutamine-hydrolyzing) (EC 6.3.5.2). Genes: guaA (LPB136_06515, A0A1L3JIR5)
  XMP + L-glutamine + ATP + H2O = GMP + L-glutamate + AMP + diphosphate + 2 H(+) [RHEA:11680]
